A KEGG organism pathway
Organism: Dickeya fangzhongdai DSM 101947 (Prokaryotes > Bacteria > Enterobacteria > Dickeya)
The steps and any description are KEGG's general ones. This genome's genes are matched to them by orthology.

Genes:
  CVE23_11805: long-chain-fatty-acid--CoA ligase FadD [K01897; EC 6.2.1.3]
  CVE23_18925: long-chain fatty acid--CoA ligase [K01897; EC 6.2.1.3]
  CVE23_01280: NAD(+) diphosphatase [K03426; EC 3.6.1.22]
  CVE23_12050: isocitrate dehydrogenase (NADP(+)) [K00031; EC 1.1.1.42]
  CVE23_17130: catalase [K03781; EC 1.11.1.6]
  CVE23_11460: superoxide dismutase [Cu-Zn] SodC1 [K04565; EC 1.15.1.1]
  CVE23_00380: superoxide dismutase [Mn] [K04564; EC 1.15.1.1]

Name of this pathway: Peroxisome - Dickeya fangzhongdai DSM 101947
KEGG pathway dfn04146
Class: Cellular Processes > Transport and catabolism
